MapMan bin: Cellular respiration > oxidative phosphorylation > cytochrome c reductase complex > peptidase component MPP heterodimer
Species: Lotus japonicus
Database: MapMan bin assignment (MapMan store resource 543)
Identifier: 2.4.3.3
Parent bin: Cellular respiration > oxidative phosphorylation > cytochrome c reductase complex
Child terms with annotated genes: Cellular respiration > oxidative phosphorylation > cytochrome c reductase complex > peptidase component MPP heterodimer > subunit alpha (2); Cellular respiration > oxidative phosphorylation > cytochrome c reductase complex > peptidase component MPP heterodimer > subunit beta (1)

Cellular respiration > oxidative phosphorylation > cytochrome c reductase complex > peptidase component MPP heterodimer > subunit alpha (2):
lotjagi3g1v0372500, lotjagi4g1v0443400

Cellular respiration > oxidative phosphorylation > cytochrome c reductase complex > peptidase component MPP heterodimer > subunit beta (1):
lotjagi1g1v0592600
